A KEGG organism pathway
Organism: Bacillus velezensis YAU B9601-Y2 (Prokaryotes > Bacteria > Bacilli > Bacillus)
Projected from a reference pathway through KEGG orthologs, so not all of it need apply to this organism.

[Reaction sequence 1]
1) L-Aspartate => Iminoaspartate. L-Aspartate + Oxygen <=> Iminoaspartate + Hydrogen peroxide (R00481, EC 1.4.3.16). Catalysed by L-aspartate oxidase: nadB (BANAU_2702).
2) Iminoaspartate => Quinolinate. Quinolinate + 2 H2O + Orthophosphate <=> Iminoaspartate + Glycerone phosphate (R04292, EC 2.5.1.72). Catalysed by quinolinate synthase: nadA (BANAU_2700).
3) Quinolinate => Nicotinate D-ribonucleotide. Nicotinate D-ribonucleotide + Diphosphate + CO2 <=> Quinolinate + 5-Phospho-alpha-D-ribose 1-diphosphate (R03348, EC 2.4.2.19). Catalysed by nicotinate-nucleotide pyrophosphorylase (carboxylating): nadC (BANAU_2701).
4) Nicotinate D-ribonucleotide <=> Deamino-NAD+. ATP + Nicotinate D-ribonucleotide <=> Diphosphate + Deamino-NAD+ (R03005, EC 2.7.7.18). Catalysed by nicotinate-nucleotide adenylyltransferase: nadD (BANAU_2546).
5) Deamino-NAD+ => NAD+. ATP + Deamino-NAD+ + Ammonia <=> AMP + Diphosphate + NAD+ (R00189, EC 6.3.1.5). Catalysed by NAD+ synthase: nadE (BANAU_0278).

[Further reactions]
  Succinate semialdehyde => Succinate. Succinate semialdehyde + NAD+ + H2O <=> Succinate + NADH + H+ (R00713, EC 1.2.1.16). Catalysed by succinate-semialdehyde dehydrogenase / glutarate-semialdehyde dehydrogenase: gabD (BANAU_0352).
  Succinate semialdehyde => Succinate. Succinate semialdehyde + NADP+ + H2O <=> Succinate + NADPH + H+ (R00714, EC 1.2.1.16, 1.2.1.79). Catalysed by succinate-semialdehyde dehydrogenase / glutarate-semialdehyde dehydrogenase: gabD.
  Nicotinate D-ribonucleotide <=> Nicotinate. Nicotinate D-ribonucleotide + Diphosphate + ADP + Orthophosphate <=> Nicotinate + 5-Phospho-alpha-D-ribose 1-diphosphate + ATP + H2O + H+ (R01724, EC 6.3.4.21). Catalysed by nicotinate phosphoribosyltransferase: yueK (BANAU_3071).
  Nicotinate D-ribonucleotide => Nicotinate D-ribonucleoside. Nicotinate D-ribonucleotide + H2O <=> Nicotinate D-ribonucleoside + Orthophosphate (R03346, EC 3.1.3.5). Catalysed by 5'-nucleotidase: yhcR (BANAU_0850), yunD (BANAU_3135); 2',3'-cyclic-nucleotide 2'-phosphodiesterase / 3'-nucleotidase / 5'-nucleotidase: yfkN (BANAU_0720).
  Nicotinate D-ribonucleoside <=> Nicotinate. Nicotinate D-ribonucleoside + Orthophosphate <=> Nicotinate + alpha-D-Ribose 1-phosphate + H+ (R02295, EC 2.4.2.1). Catalysed by purine-nucleoside phosphorylase: punA (BANAU_2311); purine-nucleoside phosphorylase: deoD2 (BANAU_2066).
  Nicotinamide D-ribonucleotide <=> NAD+. ATP + Nicotinamide D-ribonucleotide <=> Diphosphate + NAD+ (R00137, EC 2.7.7.18). Catalysed by nicotinate-nucleotide adenylyltransferase: nadD.
  NAD+ => NADP+. ATP + NAD+ <=> ADP + NADP+ (R00104, EC 2.7.1.23). Catalysed by NAD+ kinase: ppnK3 (BANAU_2865), ppnK1 (BANAU_1068).
  NAD+ => Nicotinamide. NAD+ + Histone N6-acetyl-L-lysine + H2O <=> Nicotinamide + Histone-L-lysine + O-Acetyl-ADP-ribose + H+ (R10633, EC 2.3.1.286). Catalysed by NAD-dependent protein deacetylase/lipoamidase: npdA (BANAU_0892).
  NAD+ => Nicotinamide. NAD+ + Protein N6-acetyl-L-lysine + H2O <=> Nicotinamide + Protein lysine + O-Acetyl-ADP-ribose + H+ (R10634, EC 2.3.1.286). Catalysed by NAD-dependent protein deacetylase/lipoamidase: npdA.
  Nicotinamide D-ribonucleotide => Nicotinamide-beta-riboside. Nicotinamide D-ribonucleotide + H2O <=> Nicotinamide-beta-riboside + Orthophosphate (R02323, EC 3.1.3.5). Catalysed by 5'-nucleotidase: yhcR, yunD; 2',3'-cyclic-nucleotide 2'-phosphodiesterase / 3'-nucleotidase / 5'-nucleotidase: yfkN.
  Nicotinamide-beta-riboside <=> Nicotinamide. Nicotinamide-beta-riboside + Orthophosphate <=> Nicotinamide + alpha-D-Ribose 1-phosphate (R02294, EC 2.4.2.1). Catalysed by purine-nucleoside phosphorylase: punA; purine-nucleoside phosphorylase: deoD2.

This pathway is Nicotinate and nicotinamide metabolism - Bacillus velezensis YAU B9601-Y2.
KEGG pathway bya00760
Class: Metabolism > Metabolism of cofactors and vitamins

[Modules complete in this genome]
  NAD biosynthesis, aspartate => quinolinate => NAD (M00115)
